# Monobactam biosynthesis - Microchaete diplosiphon
KEGG pathway mdp00261
Organism: Microchaete diplosiphon (Prokaryotes > Bacteria > Cyanobacteriota > Microchaete)
Genes are placed on KEGG's reference pathway by orthology. The organism may not use every step.
Only part of this genome's gene assignments is listed here.
Class: Metabolism > Biosynthesis of other secondary metabolites

Reactions
  L-Aspartate => 4-Phospho-L-aspartate. ATP + L-Aspartate <=> ADP + 4-Phospho-L-aspartate (R00480, EC 2.7.2.4). Catalysed by aspartate kinase: NIES3275_68200.
  Sulfate => Adenylyl sulfate. ATP + Sulfate <=> Diphosphate + Adenylyl sulfate (R00529, EC 2.7.7.4). Catalysed by sulfate adenylyltransferase: sat (NIES3275_02040).
  Pyruvate + L-Aspartate 4-semialdehyde => (2S,4S)-4-Hydroxy-2,3,4,5-tetrahydrodipicolinate. L-Aspartate 4-semialdehyde + Pyruvate <=> (2S,4S)-4-Hydroxy-2,3,4,5-tetrahydrodipicolinate + H2O (R10147, EC 4.3.3.7). Catalysed by 4-hydroxy-tetrahydrodipicolinate synthase: dapA (NIES3275_29450).
  (2S,4S)-4-Hydroxy-2,3,4,5-tetrahydrodipicolinate => 2,3,4,5-Tetrahydrodipicolinate. 2,3,4,5-Tetrahydrodipicolinate + NAD+ + H2O <=> (2S,4S)-4-Hydroxy-2,3,4,5-tetrahydrodipicolinate + NADH + H+ (R04198, EC 1.17.1.8). Catalysed by 4-hydroxy-tetrahydrodipicolinate reductase: NIES3275_42960.
  (2S,4S)-4-Hydroxy-2,3,4,5-tetrahydrodipicolinate => 2,3,4,5-Tetrahydrodipicolinate. 2,3,4,5-Tetrahydrodipicolinate + NADP+ + H2O <=> (2S,4S)-4-Hydroxy-2,3,4,5-tetrahydrodipicolinate + NADPH + H+ (R04199, EC 1.17.1.8). Catalysed by 4-hydroxy-tetrahydrodipicolinate reductase: NIES3275_42960.
  (S)-4-Hydroxymandelate => 4-Hydroxyphenylglyoxylate. (S)-4-Hydroxymandelate + Oxygen <=> 4-Hydroxyphenylglyoxylate + Hydrogen peroxide (R06633, EC 1.1.3.46). Catalysed by 4-hydroxymandelate oxidase: NIES3275_39780.

Other genes on the map
  NIES3275_29440: aspartate-semialdehyde dehydrogenase [K00133; EC 1.2.1.11]
